Glycolysis in Immundisolibacter cernigliae TR3.2

Genome GCF_001697225.1 (Gammaproteobacteria); 10 of 18 orthologous groups present.

- Pgi, Glucose-6-phosphate isomerase (COG0166; EC 5.3.1.9): PG2T_RS07780 (WP_068803978.1, 529 aa)
- OxdD, Oxalate decarboxylase/archaeal phosphoglucose isomerase (COG2140; EC 5.3.1.9): PG2T_RS05740 (WP_068803356.1, 140 aa), PG2T_RS10070 (WP_068804801.1, 115 aa)
- RbsK, 6-phosphofructokinase, ribokinase family (COG0524; EC 2.7.1.11): PG2T_RS07655 (WP_068803938.1, 310 aa)
- Fba1, Fructose bisphosphate aldolase, class I (COG3588; EC 4.1.2.13): PG2T_RS04750 (WP_068803067.1, 340 aa)
- TpiA, Triosephosphate isomerase (COG0149; EC 5.3.1.1): PG2T_RS03330 (WP_068802822.1, 248 aa)
- GapA, Glyceraldehyde-3-phosphate dehydrogenase (COG0057; EC 1.2.1.12): PG2T_RS06805 (WP_068803694.1, 352 aa), PG2T_RS14760 (WP_068807215.1, 336 aa)
- Pgk, 3-phosphoglycerate kinase (COG0126; EC 2.7.2.3): PG2T_RS14765 (WP_068808491.1, 394 aa)
- GpmA, Phosphoglycerate mutase, BPG-dependent (COG0588; EC 5.4.2.11): PG2T_RS02450 (WP_068807602.1, 231 aa)
- Eno, Enolase (COG0148; EC 4.2.1.11): PG2T_RS01935 (WP_068802580.1, 431 aa)
- PykF, Pyruvate kinase (COG0469; EC 2.7.1.40): PG2T_RS02445 (WP_068802668.1, 644 aa), PG2T_RS09340 (WP_068804485.1, 475 aa)
Not found in this genome: Glk (COG0837), Hxk (COG5026), PfkA (COG0205), Pfk2 (COG4809), Fba (COG0191), FbaB (COG1830), GpmI (COG0696), ApgM (COG3635)
